Organism: Tarenaya hassleriana
Source: MapMan bin assignment (PLAZA 5.0)

Genes assigned to this bin (2):
- THA.LOC104806354
- THA.LOC104813006

MapMan bin: Cell cycle organisation > cytokinesis > cell-plate formation > alpha-AURORA kinase activator (TPXL2/3)
Identifier: 13.4.2.2
Parent bin: Cell cycle organisation > cytokinesis > cell-plate formation
